One subsystem of EMBL GEMs Glycomyces harbinensis CGMCC 4 3516, a genome-scale metabolic model of Glycomyces harbinensis CGMCC 4 3516: 3 reactions and 2 genes.
The model file names no subsystems; reactions are grouped by the subsystem or pathway that their identifiers have in BiGG, VMH, KEGG or MetaCyc, so a group may be only a fragment of its pathway.

1. HPA permease
   H+ [periplasm] + 3 Hydroxyphenylacetic acid [periplasm] -> H+ [cytosol] + 3 Hydroxyphenylacetic acid [cytosol]
   Genes: WP_091032420.1

2. HPA monooxygenase, EC 1.14.14.9
   H+ + NADH + O2 + 3 Hydroxyphenylacetic acid -> H2O + NAD+ + 3-4-Dihydroxyphenylacetate  (cytosol)

3. Phenylacetic acid transport via outer membrane porin
   Phenylacetic acid [extracellular space] <-> Phenylacetic acid [periplasm]
   Genes: WP_091039680.1

Subsystem: Aromatic Acid Breakdown